Cell cycle organisation > mitosis and meiosis > meiotic recombination > meiotic double strand break processing
Triticum turgidum, MapMan bin assignment (PLAZA 5.0)

Identifier: 13.3.5.3
Parent bin: Cell cycle organisation > mitosis and meiosis > meiotic recombination
Child terms with annotated genes: Cell cycle organisation > mitosis and meiosis > meiotic recombination > meiotic double strand break processing > MRE11-RAD50-NBS1 (MRN) complex (11); Cell cycle organisation > mitosis and meiosis > meiotic recombination > meiotic double strand break processing > regulatory protein for RAD50 nuclear import (PHS1) (3); Cell cycle organisation > mitosis and meiosis > meiotic recombination > meiotic double strand break processing > ssDNA endonuclease (COM1/SAE2) (2)

Cell cycle organisation > mitosis and meiosis > meiotic recombination > meiotic double strand break processing > MRE11-RAD50-NBS1 (MRN) complex (11):
TRITD1Av1G104420, TRITD1Bv1G105100, TRITD2Av1G193830, TRITD2Av1G193850, TRITD2Av1G280020, TRITD2Bv1G159700, TRITD2Bv1G245540, TRITD5Av1G042900, TRITD5Bv1G038320, TRITD7Av1G199530, TRITD7Bv1G146720

Cell cycle organisation > mitosis and meiosis > meiotic recombination > meiotic double strand break processing > regulatory protein for RAD50 nuclear import (PHS1) (3):
TRITD7Av1G085490, TRITD7Av1G085580, TRITD7Bv1G060180

Cell cycle organisation > mitosis and meiosis > meiotic recombination > meiotic double strand break processing > ssDNA endonuclease (COM1/SAE2) (2):
TRITD3Av1G042990, TRITD3Bv1G051460
